# Glyoxylate and dicarboxylate metabolism - Mucilaginibacter cryoferens
KEGG pathway muf00630
Organism: Mucilaginibacter cryoferens (Prokaryotes > Bacteria > Bacteroidota > Mucilaginibacter)
Derived from the reference map by orthology, which does not show that the pathway is active here.
Only part of this genome's gene assignments is listed here.
Class: Metabolism > Carbohydrate metabolism

Reactions
- Glycine => Ammonia. Glycine + Tetrahydrofolate + NAD+ <=> 5,10-Methylenetetrahydrofolate + Ammonia + CO2 + NADH + H+ (R01221, EC 1.4.1.27). Catalysed by dihydrolipoyl dehydrogenase: lpdA (HDF20_21560), lpdA (HDF20_27390); glycine cleavage system T protein (aminomethyltransferase): gcvT (HDF20_01360).
- Acetate => Acetyl-CoA. ATP + Acetate + CoA <=> AMP + Diphosphate + Acetyl-CoA (R00235, EC 6.2.1.1). Catalysed by acetyl-CoA synthetase: acs (HDF20_26450).
